# Sulfur metabolism - Hydrocurvibacter sulfurireducens
KEGG pathway hsj00920
Organism: Hydrocurvibacter sulfurireducens (Prokaryotes > Bacteria > Campylobacterota > Hydrocurvibacte)
The steps and any description are KEGG's general ones. This genome's genes are matched to them by orthology.
Only part of this genome's gene assignments is listed here.
Class: Metabolism > Energy metabolism

Cysteine biosynthesis, serine => cysteine (module M00021, complete in this genome):
1) L-Serine => O-Acetyl-L-serine. L-Serine + Acetyl-CoA <=> O-Acetyl-L-serine + CoA (R00586, EC 2.3.1.30). Catalysed by serine O-acetyltransferase: cysE (WCY03_06335).
2) O-Acetyl-L-serine + Hydrogen sulfide => L-Cysteine. O-Acetyl-L-serine + Hydrogen sulfide <=> L-Cysteine + Acetate (R00897, EC 2.5.1.47). Catalysed by cysteine synthase: cysK (WCY03_09640).

Further reactions:
- Sulfate <=> Adenylyl sulfate. ATP + Sulfate <=> Diphosphate + Adenylyl sulfate (R00529, EC 2.7.7.4). Catalysed by sulfate adenylyltransferase subunit 1: cysN (WCY03_03755); sulfate adenylyltransferase subunit 2: cysD (WCY03_03750); sulfate adenylyltransferase: WCY03_03670.
- Adenylyl sulfate => 3'-Phosphoadenylyl sulfate. ATP + Adenylyl sulfate <=> ADP + 3'-Phosphoadenylyl sulfate (R00509, EC 2.7.1.25). Catalysed by adenylylsulfate kinase: cysC (WCY03_03745), cysC (WCY03_03760).
- Thiosulfate => Sulfate. Thiosulfate + 5 H2O + 8 Ferricytochrome c <=> 2 Sulfate + 8 Ferrocytochrome c + 10 H+ (R10151). Catalysed by sulfane dehydrogenase subunit SoxC: soxC (WCY03_10860); sulfur-oxidizing protein SoxZ: soxZ (WCY03_10875).
- 3'-Phosphoadenylyl sulfate => Adenylyl sulfate. 3'-Phosphoadenylyl sulfate + H2O <=> Adenylyl sulfate + Orthophosphate (R00508, EC 3.1.3.7). Catalysed by 3'(2'), 5'-bisphosphate nucleotidase: cysQ (WCY03_03740).
- Tetrathionate => Thiosulfate. Tetrathionate + 2 e- <=> 2 Thiosulfate (R10150). Catalysed by tetrathionate reductase subunit B: WCY03_08570.

Modules complete in this genome:
- Cysteine biosynthesis, serine => cysteine (M00021)
